MapMan bin: Vesicle trafficking > post-Golgi trafficking > vesicle tethering > RAB-GTPase membrane association > RAB-GTPase geranylgeranyltransferase (RGT) complex > subunit beta
Species: Vanilla planifolia
Database: MapMan bin assignment (PLAZA 5.0)
Identifier: 22.3.4.4.1.2
Parent bin: Vesicle trafficking > post-Golgi trafficking > vesicle tethering > RAB-GTPase membrane association > RAB-GTPase geranylgeranyltransferase (RGT) complex

Genes assigned to this bin (1):
- HPP92_004888
